Organism: Cardamine hirsuta
Source: MapMan bin assignment (PLAZA 5.0)

Genes assigned to this bin (2):
- CARHR266400
- CARHR116220

MapMan bin: Protein modification > glycosylation > O-linked glycosylation > hydroxyproline O-linked glycosylation > hydroxyproline-O-galactosyltransferase (HPGT)
Identifier: 18.1.2.1.2
Parent bin: Protein modification > glycosylation > O-linked glycosylation > hydroxyproline O-linked glycosylation
